AGORA2 Clostridium phoceensis DSM 100334: CoA synthesis
Organism: Clostridium phoceensis DSM 100334
8 reactions and 5 genes.

- apoprotein + CoA -> acyl carrier protein + H+ + adenosine 3,5-bismonophosphate(4-) in the cytosol. acyl-carrier protein synthase (EC 2.7.8.7), no gene assigned.
- ATP + (R)-Pantothenate -> D-4-Phosphopantothenate + ADP + H+ in the cytosol. Pantothenate Kinase (EC 2.7.1.33), encoded by BN1969_RS16580 or BN1969_RS09640.
- D-4-Phosphopantothenate + ATP + L-cysteine -> N-((R)-4-Phosphopantothenoyl)-L-cysteine + AMP + H+ + Diphosphate in the cytosol. Phosphopantothenate-Cysteine Ligase (EC 6.3.2.-, 6.3.2.5), encoded by BN1969_RS09630.
- N-((R)-4-Phosphopantothenoyl)-L-cysteine + H+ -> CO2 + Pantetheine 4-phosphate in the cytosol. Phosphopantothenoylcysteine Decarboxylase (EC 4.1.1.36), encoded by BN1969_RS09630.
- ATP + H+ + Pantetheine 4-phosphate -> Dephospho-CoA + Diphosphate in the cytosol. Phosphopantetheine Adenylyltransferase (Ec 2.7.7.3), encoded by BN1969_RS07570.
- ATP + Dephospho-CoA -> ADP + CoA + H+ in the cytosol. Dephospho Coenzyme A Kinase (EC 2.7.1.24), encoded by BN1969_RS17605.
- ATP + pantetheine <-> ADP + H+ + Pantetheine 4-phosphate in the cytosol. ATP:Pantothenate 4-Phosphotransferase (EC 2.7.1.33), encoded by BN1969_RS09640 or BN1969_RS16580.
- D-4-Phosphopantothenate + CTP + L-cysteine -> N-((R)-4-Phosphopantothenoyl)-L-cysteine + CMP + H+ + Diphosphate in the cytosol. (R)-4-Phosphopantothenate:L-Cysteine Ligase Ec:6.3.2.5, encoded by BN1969_RS09630.

Genes: BN1969_RS17605, BN1969_RS16580, BN1969_RS09640, BN1969_RS09630, BN1969_RS07570